Target: Actr6
Organism: Rattus norvegicus (translated from human by orthology)
Evidence: text mining, prediction, high-throughput screens or automatic expansion of pathway diagrams; not curated as such by hand
Identifier: A0A8I6AE58

Text-mined or predicted regulation:
- E2f4 regulates transcription of Actr6 [HTRIdb, PAZAR, DoRothEA confidence D; PMID 17531812]
- Gata3 induces transcription of Actr6 [IntAct, DoRothEA confidence D; PMID 26028330]
- Transcription factors without a cited paper, each regulates transcription of Actr6: Ets1, Foxp1, Hnf4a, Mitf, Tfap2c [PAZAR, DoRothEA confidence D]